# Streptomycin biosynthesis - Paraprevotella clara
KEGG pathway pclr00521
Organism: Paraprevotella clara (Prokaryotes > Bacteria > Bacteroidota > Paraprevotella)
The steps and any description are KEGG's general ones. This genome's genes are matched to them by orthology.
Class: Metabolism > Biosynthesis of other secondary metabolites

dTDP-L-Rha biosynthesis, Glc-1P => dTDP-L-Rha (module M00793, complete in this genome):
Step 1: D-Glucose 1-phosphate => dTDP-glucose. dTTP + D-Glucose 1-phosphate <=> Diphosphate + dTDP-glucose (R02328, EC 2.7.7.24). Catalysed by glucose-1-phosphate thymidylyltransferase: PC1C4_28490.
Step 2: dTDP-glucose => dTDP-4-oxo-6-deoxy-D-glucose. dTDP-glucose <=> dTDP-4-oxo-6-deoxy-D-glucose + H2O (R06513, EC 4.2.1.46). Catalysed by dTDP-glucose 4,6-dehydratase: PC1C4_28290.
Step 3: dTDP-4-oxo-6-deoxy-D-glucose <=> dTDP-4-dehydro-beta-L-rhamnose (R06514, EC 5.1.3.13). Catalysed by dTDP-4-dehydrorhamnose 3,5-epimerase: PC1C4_28280.
Step 4: dTDP-4-dehydro-beta-L-rhamnose => dTDP-L-rhamnose. dTDP-L-rhamnose + NADP+ <=> dTDP-4-dehydro-beta-L-rhamnose + NADPH + H+ (R02777, EC 1.1.1.133). Catalysed by dTDP-4-dehydrorhamnose reductase: PC1C4_23340.

Further reactions:
  D-Glucose 1-phosphate <=> D-Glucose 6-phosphate (R08639, EC 5.4.2.2). Catalysed by phosphoglucomutase: PC1C4_24850.
  1D-myo-Inositol 3-phosphate => myo-Inositol. 1D-myo-Inositol 3-phosphate + H2O <=> myo-Inositol + Orthophosphate (R01187, EC 3.1.3.25). Catalysed by myo-inositol-1(or 4)-monophosphatase: PC1C4_21850.
  D-Glucose => D-Glucose 6-phosphate. ATP + D-Glucose <=> ADP + D-Glucose 6-phosphate (R00299, EC 2.7.1.2). Catalysed by glucokinase: PC1C4_23310.

Modules complete in this genome:
  dTDP-L-Rha biosynthesis, Glc-1P => dTDP-L-Rha (M00793)
